A KEGG organism pathway
Organism: Mongoliitalea daihaiensis (Prokaryotes > Bacteria > Bacteroidota > Mongoliitalea)
Projected from a reference pathway through KEGG orthologs, so not all of it need apply to this organism.

[Reaction sequence 1]
1. L-Aspartate => 4-Phospho-L-aspartate. ATP + L-Aspartate <=> ADP + 4-Phospho-L-aspartate (R00480, EC 2.7.2.4). Catalysed by aspartate kinase: IPZ59_07885, IPZ59_08765; bifunctional aspartokinase / homoserine dehydrogenase 1: thrA (IPZ59_08075).
2. 4-Phospho-L-aspartate => L-Aspartate 4-semialdehyde. L-Aspartate 4-semialdehyde + Orthophosphate + NADP+ <=> 4-Phospho-L-aspartate + NADPH + H+ (R02291, EC 1.2.1.11). Catalysed by aspartate-semialdehyde dehydrogenase: IPZ59_02700.
3. L-Aspartate 4-semialdehyde => (2S,4S)-4-Hydroxy-2,3,4,5-tetrahydrodipicolinate. L-Aspartate 4-semialdehyde + Pyruvate <=> (2S,4S)-4-Hydroxy-2,3,4,5-tetrahydrodipicolinate + H2O (R10147, EC 4.3.3.7). Catalysed by 4-hydroxy-tetrahydrodipicolinate synthase: IPZ59_11745.
4. (2S,4S)-4-Hydroxy-2,3,4,5-tetrahydrodipicolinate => 2,3,4,5-Tetrahydrodipicolinate. 2,3,4,5-Tetrahydrodipicolinate + NAD+ + H2O <=> (2S,4S)-4-Hydroxy-2,3,4,5-tetrahydrodipicolinate + NADH + H+ (R04198, EC 1.17.1.8). Catalysed by 4-hydroxy-tetrahydrodipicolinate reductase: dapB (IPZ59_12610). Alternatively: 2,3,4,5-Tetrahydrodipicolinate + NADP+ + H2O <=> (2S,4S)-4-Hydroxy-2,3,4,5-tetrahydrodipicolinate + NADPH + H+ (R04199, EC 1.17.1.8). Catalysed by 4-hydroxy-tetrahydrodipicolinate reductase: dapB.
5. 2,3,4,5-Tetrahydrodipicolinate <=> LL-2,6-Diaminoheptanedioate. LL-2,6-Diaminoheptanedioate + 2-Oxoglutarate <=> 2,3,4,5-Tetrahydrodipicolinate + L-Glutamate + H2O (R07613, EC 2.6.1.83). Catalysed by LL-diaminopimelate aminotransferase: IPZ59_18015.
6. LL-2,6-Diaminoheptanedioate <=> meso-2,6-Diaminoheptanedioate (R02735, EC 5.1.1.7). Catalysed by diaminopimelate epimerase: IPZ59_03545.
7. meso-2,6-Diaminoheptanedioate => L-Lysine. meso-2,6-Diaminoheptanedioate <=> L-Lysine + CO2 (R00451, EC 4.1.1.20). Catalysed by diaminopimelate decarboxylase: lysA (IPZ59_03675).

[Reaction sequence 2 (genes listed for only part of it)]
1. L-Aspartate => 4-Phospho-L-aspartate. Reaction R00480 (IPZ59_07885, IPZ59_08765, thrA), as in step 1 of reaction sequence 1.
2. 4-Phospho-L-aspartate => L-Aspartate 4-semialdehyde. Reaction R02291 (IPZ59_02700), as in step 2 of reaction sequence 1.
3. L-Aspartate 4-semialdehyde => (2S,4S)-4-Hydroxy-2,3,4,5-tetrahydrodipicolinate. Reaction R10147 (IPZ59_11745), as in step 3 of reaction sequence 1.
4. (2S,4S)-4-Hydroxy-2,3,4,5-tetrahydrodipicolinate => 2,3,4,5-Tetrahydrodipicolinate. Reaction R04198 (dapB), as in step 4 of reaction sequence 1. Alternatively: Reaction R04199 (dapB), as in step 4 of reaction sequence 1.
5. 2,3,4,5-Tetrahydrodipicolinate => N-Succinyl-2-L-amino-6-oxoheptanedioate. Succinyl-CoA + 2,3,4,5-Tetrahydrodipicolinate + H2O <=> CoA + N-Succinyl-2-L-amino-6-oxoheptanedioate (R04365, EC 2.3.1.117). Catalysed by 2,3,4,5-tetrahydropyridine-2,6-dicarboxylate N-succinyltransferase: IPZ59_14955.
6. N-Succinyl-2-L-amino-6-oxoheptanedioate <=> N-Succinyl-LL-2,6-diaminoheptanedioate. N-Succinyl-LL-2,6-diaminoheptanedioate + 2-Oxoglutarate <=> N-Succinyl-2-L-amino-6-oxoheptanedioate + L-Glutamate (R04475, EC 2.6.1.17). Catalysed by acetylornithine/N-succinyldiaminopimelate aminotransferase: IPZ59_13705.
7. N-Succinyl-LL-2,6-diaminoheptanedioate => LL-2,6-Diaminoheptanedioate. Reaction R02734. No gene is listed for this step.
8. LL-2,6-Diaminoheptanedioate <=> meso-2,6-Diaminoheptanedioate. Reaction R02735 (IPZ59_03545), as in step 6 of reaction sequence 1.
9. meso-2,6-Diaminoheptanedioate => L-Lysine. Reaction R00451 (lysA), as in step 7 of reaction sequence 1.

[Further reactions]
  meso-2,6-Diaminoheptanedioate => UDP-N-acetylmuramoyl-L-alanyl-gamma-D-glutamyl-meso-2,6-diaminopimelate. ATP + UDP-N-acetylmuramoyl-L-alanyl-D-glutamate + meso-2,6-Diaminoheptanedioate <=> ADP + Orthophosphate + UDP-N-acetylmuramoyl-L-alanyl-gamma-D-glutamyl-meso-2,6-diaminopimelate (R02788, EC 6.3.2.13). Catalysed by UDP-N-acetylmuramoyl-L-alanyl-D-glutamate--2,6-diaminopimelate ligase: IPZ59_08195.
  UDP-N-acetylmuramoyl-L-alanyl-gamma-D-glutamyl-meso-2,6-diaminopimelate => UDP-N-acetylmuramoyl-L-alanyl-D-glutamyl-6-carboxy-L-lysyl-D-alanyl-D-alanine. ATP + UDP-N-acetylmuramoyl-L-alanyl-gamma-D-glutamyl-meso-2,6-diaminopimelate + D-Alanyl-D-alanine <=> ADP + Orthophosphate + UDP-N-acetylmuramoyl-L-alanyl-D-glutamyl-6-carboxy-L-lysyl-D-alanyl-D-alanine (R04617, EC 6.3.2.10). Catalysed by Alr-MurF fusion protein: IPZ59_03310; UDP-N-acetylmuramoyl-tripeptide--D-alanyl-D-alanine ligase: IPZ59_08650.
  L-Homoserine <=> L-Aspartate 4-semialdehyde. L-Homoserine + NAD+ <=> L-Aspartate 4-semialdehyde + NADH + H+ (R01773, EC 1.1.1.3). Catalysed by bifunctional aspartokinase / homoserine dehydrogenase 1: thrA.
  L-Homoserine <=> L-Aspartate 4-semialdehyde. L-Homoserine + NADP+ <=> L-Aspartate 4-semialdehyde + NADPH + H+ (R01775, EC 1.1.1.3). Catalysed by bifunctional aspartokinase / homoserine dehydrogenase 1: thrA.

Name of this pathway: Lysine biosynthesis - Mongoliitalea daihaiensis
KEGG pathway mda00300
Class: Metabolism > Amino acid metabolism

[Modules complete in this genome]
  Lysine biosynthesis, DAP aminotransferase pathway, aspartate => lysine (M00527)
